Organism: Caloramator mitchellensis. Proteins placed by automatic annotation (unreviewed entries).

Member: pyridoxal 5'-phosphate synthase (glutamine hydrolyzing) (EC 4.3.3.6). Genes: pdxS (ABG79_00706, A0A0R3JV14)
  aldehydo-D-ribose 5-phosphate + D-glyceraldehyde 3-phosphate + L-glutamine = pyridoxal 5'-phosphate + L-glutamate + phosphate + 3 H2O + H(+) [RHEA:31507]
Member: pyridoxal 5'-phosphate synthase (glutamine hydrolyzing) (EC 4.3.3.6); glutaminase (EC 3.5.1.2). Genes: pdxT (ABG79_00707, A0A0R3JUX3)
  aldehydo-D-ribose 5-phosphate + D-glyceraldehyde 3-phosphate + L-glutamine = pyridoxal 5'-phosphate + L-glutamate + phosphate + 3 H2O + H(+) [RHEA:31507]
  L-glutamine + H2O = L-glutamate + NH4(+) [RHEA:15889]

Pathway: pyridoxal 5'-phosphate biosynthesis (cofactor biosynthesis) in Caloramator mitchellensis.
